Polypeptide chain elongation in Paenibacillus rhizosphaerae

Class: Protein biosynthesis. Proteins placed by automatic annotation (unreviewed entries).

Other members. Genes: efp (BK138_13195, A0A1R1EV81)
